# Folate biosynthesis - Nomia melanderi (Alkali bee)
KEGG pathway nmea00790
Organism: Nomia melanderi (Alkali bee) (Eukaryotes > Animals > Insects > Hymenoptera)
The steps and any description are KEGG's general ones. This genome's genes are matched to them by orthology.
Class: Metabolism > Metabolism of cofactors and vitamins

## Tetrahydrobiopterin biosynthesis, GTP => BH4 (module M00842, complete in this genome)
1) GTP => Formamidopyrimidine nucleoside triphosphate. GTP + H2O <=> Formamidopyrimidine nucleoside triphosphate (R00428, EC 3.5.4.16). Catalysed by GTP cyclohydrolase IA: 116428271.
2) Formamidopyrimidine nucleoside triphosphate => 2,5-Diaminopyrimidine nucleoside triphosphate. Formamidopyrimidine nucleoside triphosphate + H2O <=> 2,5-Diaminopyrimidine nucleoside triphosphate + Formate (R05046, EC 3.5.4.16). Catalysed by GTP cyclohydrolase IA: 116428271.
3) 2,5-Diaminopyrimidine nucleoside triphosphate <=> 2,5-Diamino-6-(5'-triphosphoryl-3',4'-trihydroxy-2'-oxopentyl)-amino-4-oxopyrimidine (R05048, EC 3.5.4.16). Catalysed by GTP cyclohydrolase IA: 116428271.
4) 2,5-Diamino-6-(5'-triphosphoryl-3',4'-trihydroxy-2'-oxopentyl)-amino-4-oxopyrimidine => 7,8-Dihydroneopterin 3'-triphosphate. 7,8-Dihydroneopterin 3'-triphosphate + H2O <=> 2,5-Diamino-6-(5'-triphosphoryl-3',4'-trihydroxy-2'-oxopentyl)-amino-4-oxopyrimidine (R04639, EC 3.5.4.16). Catalysed by GTP cyclohydrolase IA: 116428271.
5) 7,8-Dihydroneopterin 3'-triphosphate => 6-Pyruvoyltetrahydropterin. 7,8-Dihydroneopterin 3'-triphosphate <=> 6-Pyruvoyltetrahydropterin + Triphosphate (R04286, EC 4.2.3.12). Catalysed by 6-pyruvoyltetrahydropterin/6-carboxytetrahydropterin synthase: purple (116433316).
6) 6-Pyruvoyltetrahydropterin => Tetrahydrobiopterin. Tetrahydrobiopterin + 2 NADP+ <=> 6-Pyruvoyltetrahydropterin + 2 NADPH + 2 H+ (R08208, EC 1.1.1.153). Catalysed by sepiapterin reductase: 116432667.

## Tetrahydrofolate biosynthesis, GTP => THF (module M00126, partly present)
1) GTP => Formamidopyrimidine nucleoside triphosphate. Reaction R00428 (116428271), as in step 1 of module M00842.
2) Formamidopyrimidine nucleoside triphosphate => 2,5-Diaminopyrimidine nucleoside triphosphate. Reaction R05046 (116428271), as in step 2 of module M00842.
3) 2,5-Diaminopyrimidine nucleoside triphosphate => 2,5-Diamino-6-(5'-triphosphoryl-3',4'-trihydroxy-2'-oxopentyl)-amino-4-oxopyrimidine. Reaction R05048 (116428271), as in step 3 of module M00842.
4) 2,5-Diamino-6-(5'-triphosphoryl-3',4'-trihydroxy-2'-oxopentyl)-amino-4-oxopyrimidine => 7,8-Dihydroneopterin 3'-triphosphate. Reaction R04639 (116428271), as in step 4 of module M00842.
5) 7,8-Dihydroneopterin 3'-triphosphate => Dihydroneopterin phosphate. Reaction R04638. No gene is listed for this step.
6) Dihydroneopterin phosphate => 7,8-Dihydroneopterin. Reaction R04621. No gene is listed for this step.
Alternative to steps 5-6: 7,8-Dihydroneopterin 3'-triphosphate => 7,8-Dihydroneopterin. 7,8-Dihydroneopterin 3'-triphosphate + 3 H2O <=> 7,8-Dihydroneopterin + 3 Orthophosphate (R04620, EC 3.1.3.1). Catalysed by alkaline phosphatase: 116427050, 116430083, 116431716.
7) 7,8-Dihydroneopterin => 6-(Hydroxymethyl)-7,8-dihydropterin. Reaction R03504. No gene is listed for this step.
8) 6-(Hydroxymethyl)-7,8-dihydropterin => 6-Hydroxymethyl-7,8-dihydropterin diphosphate. Reaction R03503. No gene is listed for this step.
9) From the product of step 7: 6-(Hydroxymethyl)-7,8-dihydropterin => Dihydropteroate. Reaction R03066. No gene is listed for this step.
10) From the product of step 8: 6-Hydroxymethyl-7,8-dihydropterin diphosphate => Dihydropteroate. Reaction R03067. No gene is listed for this step.
11) Dihydropteroate => Dihydrofolate. ATP + Dihydropteroate + L-Glutamate <=> ADP + Orthophosphate + Dihydrofolate (R02237, EC 6.3.2.17). Catalysed by folylpolyglutamate synthase: Fpgs1 (116434852).
12) Dihydrofolate <=> Tetrahydrofolate. Tetrahydrofolate + NAD+ <=> Dihydrofolate + NADH + H+ (R00936, EC 1.5.1.3). Catalysed by dihydrofolate reductase: Dhfr (116426871). Alternatively: Tetrahydrofolate + NADP+ <=> Dihydrofolate + NADPH + H+ (R00939, EC 1.5.1.3). Catalysed by dihydrofolate reductase: Dhfr.

## Molybdenum cofactor biosynthesis, GTP => molybdenum cofactor (module M00880, partly present)
1) GTP => (8S)-3',8-Cyclo-7,8-dihydroguanosine 5'-triphosphate. GTP + S-Adenosyl-L-methionine + Reduced acceptor <=> (8S)-3',8-Cyclo-7,8-dihydroguanosine 5'-triphosphate + 5'-Deoxyadenosine + L-Methionine + Acceptor (R09394, EC 4.1.99.22). Catalysed by GTP 3',8-cyclase / cyclic pyranopterin monophosphate synthase: Mocs1 (116430129).
2) (8S)-3',8-Cyclo-7,8-dihydroguanosine 5'-triphosphate => Precursor Z. (8S)-3',8-Cyclo-7,8-dihydroguanosine 5'-triphosphate + H2O <=> Precursor Z + Diphosphate (R11372, EC 4.6.1.17). Catalysed by GTP 3',8-cyclase / cyclic pyranopterin monophosphate synthase: Mocs1.
3) Precursor Z => Molybdopterin. Reaction R09395. No gene is listed for this step.
4) Molybdopterin => Adenylated molybdopterin. ATP + Molybdopterin <=> Diphosphate + Adenylated molybdopterin (R09726, EC 2.7.7.75). Catalysed by gephyrin: cin (116433381).
5) Adenylated molybdopterin => Molybdoenzyme molybdenum cofactor. Adenylated molybdopterin + Molybdate <=> Molybdoenzyme molybdenum cofactor + AMP + H2O (R09735, EC 2.10.1.1). Catalysed by gephyrin: cin.

## Further reactions
7,8-Dihydroneopterin 3'-triphosphate => 6-Carboxy-5,6,7,8-tetrahydropterin. 7,8-Dihydroneopterin 3'-triphosphate + H2O <=> 6-Carboxy-5,6,7,8-tetrahydropterin + Acetaldehyde + Triphosphate (R09959, EC 4.1.2.50). Catalysed by 6-pyruvoyltetrahydropterin/6-carboxytetrahydropterin synthase: purple.
Dihydrofolate <=> Folate. Dihydrofolate + NAD+ <=> Folate + NADH + H+ (R02235, EC 1.5.1.3). Catalysed by dihydrofolate reductase: Dhfr.
Folate => Tetrahydrofolate. Tetrahydrofolate + 2 NAD+ <=> Folate + 2 NADH + 2 H+ (R00937, EC 1.5.1.3). Catalysed by dihydrofolate reductase: Dhfr.
Tetrahydrofolate <=> THF-L-glutamate. ATP + Tetrahydrofolate + L-Glutamate <=> ADP + Orthophosphate + THF-L-glutamate (R00942, EC 6.3.2.17). Catalysed by folylpolyglutamate synthase: Fpgs1.
Folate => Tetrahydrofolate. Tetrahydrofolate + 2 NADP+ <=> Folate + 2 NADPH + 2 H+ (R00940, EC 1.5.1.3). Catalysed by dihydrofolate reductase: Dhfr.
Dihydrofolate <=> Folate. Dihydrofolate + NADP+ <=> Folate + NADPH + H+ (R02236, EC 1.5.1.3). Catalysed by dihydrofolate reductase: Dhfr.
6-Pyruvoyltetrahydropterin => Pyrimidodiazepine. Pyrimidodiazepine + Glutathione disulfide + H2O <=> 6-Pyruvoyltetrahydropterin + 2 Glutathione (R03984, EC 1.5.4.1). Catalysed by pyrimidodiazepine synthase: 116424254.
6-Pyruvoyltetrahydropterin => 6-Lactoyl-5,6,7,8-tetrahydropterin. 6-Lactoyl-5,6,7,8-tetrahydropterin + NADP+ <=> 6-Pyruvoyltetrahydropterin + NADPH + H+ (R04285, EC 1.1.1.184, 1.1.1.21). Catalysed by aldehyde reductase: 116431577, 116431559; carbonyl reductase 1: 116424066.
6-Lactoyl-5,6,7,8-tetrahydropterin => Tetrahydrobiopterin. Tetrahydrobiopterin + NADP+ <=> 6-Lactoyl-5,6,7,8-tetrahydropterin + NADPH + H+ (R01813, EC 1.1.1.153). Catalysed by sepiapterin reductase: 116432667.
Tetrahydrobiopterin => 4a-Hydroxytetrahydrobiopterin. L-Phenylalanine + Tetrahydrobiopterin + Oxygen <=> L-Tyrosine + 4a-Hydroxytetrahydrobiopterin (R07211, EC 1.14.16.1). Catalysed by phenylalanine-4-hydroxylase: Hn (116428925).
4a-Hydroxytetrahydrobiopterin => Dihydrobiopterin. 4a-Hydroxytetrahydrobiopterin <=> Dihydrobiopterin + H2O (R04734, EC 4.2.1.96). Catalysed by 4a-hydroxytetrahydrobiopterin dehydratase: Pcd (116423992).
Dihydrobiopterin <=> Tetrahydrobiopterin. Dihydrobiopterin + NADH + H+ <=> Tetrahydrobiopterin + NAD+ (R01793, EC 1.5.1.34). Catalysed by dihydropteridine reductase: Dhpr (116433389).
Tetrahydrobiopterin => 4a-Hydroxytetrahydrobiopterin. L-Tyrosine + Tetrahydrobiopterin + Oxygen <=> 3,4-Dihydroxy-L-phenylalanine + 4a-Hydroxytetrahydrobiopterin (R07212, EC 1.14.16.2). Catalysed by tyrosine 3-monooxygenase: ple (116424395).
Tetrahydrobiopterin => 4a-Hydroxytetrahydrobiopterin. L-Tryptophan + Tetrahydrobiopterin + Oxygen <=> 5-Hydroxy-L-tryptophan + 4a-Hydroxytetrahydrobiopterin (R07213, EC 1.14.16.4). Catalysed by tryptophan 5-monooxygenase: Trhn (116424137).
Dihydrobiopterin <=> Tetrahydrobiopterin. Dihydrobiopterin + NADPH + H+ <=> Tetrahydrobiopterin + NADP+ (R01794, EC 1.5.1.34). Catalysed by dihydropteridine reductase: Dhpr.
7,8-Dihydrobiopterin => Tetrahydrobiopterin. Tetrahydrobiopterin + NADP+ <=> 7,8-Dihydrobiopterin + NADPH + H+ (R11765, EC 1.5.1.3). Catalysed by dihydrofolate reductase: Dhfr.
Sepiapterin => 7,8-Dihydrobiopterin. 7,8-Dihydrobiopterin + NADP+ <=> Sepiapterin + NADPH + H+ (R02975, EC 1.1.1.153, 1.1.1.184). Catalysed by sepiapterin reductase: 116432667; carbonyl reductase 1: 116424066.
6-Pyruvoyltetrahydropterin => 6-(1'-Hydroxy-2'-oxopropyl)-tetrahydropterin. 6-(1'-Hydroxy-2'-oxopropyl)-tetrahydropterin + NADP+ <=> 6-Pyruvoyltetrahydropterin + NADPH + H+ (R11763, EC 1.1.1.153). Catalysed by sepiapterin reductase: 116432667.
6-(1'-Hydroxy-2'-oxopropyl)-tetrahydropterin => Tetrahydrobiopterin. Tetrahydrobiopterin + NADP+ <=> 6-(1'-Hydroxy-2'-oxopropyl)-tetrahydropterin + NADPH + H+ (R11764, EC 1.1.1.21). Catalysed by aldehyde reductase: 116431577, 116431559.
Molybdoenzyme molybdenum cofactor => Thio-molybdenum cofactor. Molybdoenzyme molybdenum cofactor + L-Cysteine + Reduced acceptor + H+ <=> Thio-molybdenum cofactor + L-Alanine + H2O + Acceptor (R11583, EC 2.8.1.9). Catalysed by molybdenum cofactor sulfurtransferase: mal (116429487).
THF-polyglutamate <=> THF-polyglutamate. ATP + THF-polyglutamate(n) + L-Glutamate <=> ADP + Orthophosphate + THF-polyglutamate(n+1) (R04241, EC 6.3.2.17). Catalysed by folylpolyglutamate synthase: Fpgs1.
THF-polyglutamate => Tetrahydrofolate. THF-polyglutamate + (n-1) H2O <=> Tetrahydrofolate + (n-1) L-Glutamate (R04242, EC 3.4.19.9). Catalysed by gamma-glutamyl hydrolase: 116423959.

## Modules complete in this genome
Tetrahydrobiopterin biosynthesis, GTP => BH4 (M00842)
